Organism: Mus musculus
Category: Metabolite Pathway / Disease

## Summary
The rare genetic disorder, Xanthinuria (also referred to as xanthine oxidase deficiency) results from a deficiency of the enzyme xanthine oxidase. This enzyme deficiency causes the accumulation of: xanthine in the plasma, uric acid in serum or hypoxanthine, uric acid and xanthine in the urine. The disorder has symptoms including arthralgia, hematuria, mental retardation, stomatisis, and urolithiasis.

## Proteins
Trifunctional purine biosynthetic protein adenosine-3 (Gart, Q64737); Rod cGMP-specific 3',5'-cyclic phosphodiesterase subunit alpha (Pde6a, P27664); Thioredoxin, mitochondrial (Txn2, P97493); Adenylosuccinate synthetase isozyme 1 (Adss1, P28650); Peroxisome assembly factor 2 (Pex6, Q99LC9); Adenylosuccinate lyase (Adsl, P54822); Bifunctional purine biosynthesis protein PURH (Atic, Q9CWJ9); Phosphoribosylformylglycinamidine synthase (Pfas, Q5SUR0); Multifunctional protein ADE2 (Paics, Q9DCL9); Ribonucleoside-diphosphate reductase subunit M2 B (Rrm2b, Q6PEE3); Ribonucleoside-diphosphate reductase large subunit (Rrm1, P07742); Phosphoribosyl pyrophosphate synthase-associated protein 1 (Prpsap1, Q9D0M1); Thioredoxin domain-containing protein 3 (Nme8, Q715T0); Amidophosphoribosyltransferase (Ppat, Q8CIH9); GMP synthase [glutamine-hydrolyzing] (Gmps, Q3THK7); cAMP-specific 3',5'-cyclic phosphodiesterase 4D (Pde4d, Q01063); Xanthine dehydrogenase/oxidase (Xdh, Q00519)

## Metabolites
10-Formyltetrahydrofolate; 2'-Deoxyguanosine 5'-monophosphate; 5'-Phosphoribosyl-N-formylglycinamide; 5-Aminoimidazole ribonucleotide; 5-Aminoimidazole-4-carboxamide; 5-Phosphoribosylamine; 5-amino-1-(5-phospho-D-ribosyl)imidazole-4-carboxylate; AICAR; Adenine; Adenosine; Adenosine diphosphate; Adenosine diphosphate ribose; Adenosine monophosphate; Adenosine triphosphate; Adenylsuccinic acid; Ammonia; Carbon dioxide; D-Ribose 5-phosphate; Deoxyadenosine; Deoxyadenosine monophosphate; Deoxyadenosine triphosphate; Deoxyguanosine; Deoxyinosine; Deoxyribose 1-phosphate; Diguanosine tetraphosphate; Fumaric acid; Glycine; Glycineamideribotide; Guanine; Guanosine; Guanosine 2',3'-cyclic phosphate; Guanosine diphosphate; Guanosine monophosphate; Guanosine triphosphate; Hydrogen peroxide; Hypoxanthine; IDP; Inosine; Inosine triphosphate; Inosinic acid; L-Aspartic acid; L-Glutamic acid; L-Glutamine; NAD; NADH; NADP; NADPH; Oxygen; Phosphate; Phosphoribosyl formamidocarboxamide; Phosphoribosyl pyrophosphate; Phosphoribosylformylglycineamidine; Phosphoric acid; Pyrophosphate; Ribose 1-phosphate; SAICAR; Tetrahydrofolic acid; Uric acid; Water; Xanthine; Xanthosine; Xanthylic acid; cAMP; dADP; dGDP; dGTP

## Reactions and transport
1. Adenosine triphosphate + Guanosine diphosphate <=> Adenosine diphosphate + Guanosine triphosphate; enzyme: Thioredoxin domain-containing protein 3 (Nme8); EC 2.7.4.6; in Cytoplasm
2. Guanosine triphosphate + Water => Guanosine diphosphate + Phosphate; EC 3.6.1.5; in Cell Membrane
3. Adenosine monophosphate + Adenosine triphosphate => 2 Adenosine diphosphate; in Cytoplasm
4. Water + Guanosine diphosphate => Phosphate + Guanosine monophosphate; in Endoplasmic Reticulum Membrane
5. Guanosine monophosphate + Adenosine triphosphate <=> Adenosine diphosphate + Guanosine diphosphate; EC 2.7.4.8; in Cytoplasm
6. Guanosine monophosphate + Pyrophosphate <=> Phosphoribosyl pyrophosphate + Guanine; enzyme: Hypoxanthine-guanine phosphoribosyltransferase, Adenine phosphoribosyltransferase; EC 2.4.2.7; in Cytoplasm
7. Water + Guanine => Ammonia + Xanthine; enzyme: Guanine deaminase; EC 3.5.4.3; in Cytoplasm
8. Xanthine + Water + NAD => NADH + Uric acid; enzyme: Xanthine dehydrogenase/oxidase (Xdh); in Peroxisome
9. Guanosine monophosphate + Water => Guanosine + Phosphoric acid; enzyme: Cytosolic purine 5'-nucleotidase; EC 3.1.3.5; in Cytoplasm
10. Guanosine + Phosphate <=> Ribose 1-phosphate + Guanine; enzyme: Purine nucleoside phosphorylase; EC 2.4.2.1; in Cytoplasm
11. Water + Diguanosine tetraphosphate => Guanosine monophosphate + Guanosine triphosphate; EC 3.6.1.17; in Cytoplasm
12. Adenosine triphosphate => cAMP + Pyrophosphate; in Cytoplasm
13. Water + cAMP => Adenosine monophosphate; enzyme: cAMP-specific 3',5'-cyclic phosphodiesterase 4D (Pde4d); EC 3.1.4.53; in Cytoplasm
14. Water + Adenosine => Inosine + Ammonia; EC 3.5.4.4; in Cytoplasm
15. Inosine + Phosphate <=> Ribose 1-phosphate + Hypoxanthine; enzyme: Purine nucleoside phosphorylase; EC 2.4.2.1; in Cytoplasm
16. Hypoxanthine + Oxygen + Water => Xanthine + Hydrogen peroxide; enzyme: Xanthine dehydrogenase/oxidase (Xdh); in Peroxisome
17. Adenosine + Phosphate <=> Ribose 1-phosphate + Adenine; enzyme: Purine nucleoside phosphorylase; EC 2.4.2.1; in Cytoplasm
18. Adenosine monophosphate + Water <=> Inosinic acid + Ammonia; enzyme: AMP deaminase 1; EC 3.5.4.6; in Cytoplasm
19. L-Aspartic acid + Inosinic acid + Guanosine triphosphate <=> Adenylsuccinic acid + Phosphate + Guanosine diphosphate; enzyme: Adenylosuccinate synthetase isozyme 2 (Adss1); EC 6.3.4.4; in Cytoplasm
20. Adenylsuccinic acid <=> Fumaric acid + Adenosine monophosphate; enzyme: Adenylosuccinate lyase (Adsl); EC 4.3.2.2; in Cytoplasm
21. Inosinic acid + Water <=> Phosphoribosyl formamidocarboxamide; enzyme: Bifunctional purine biosynthesis protein PURH (Atic); in Cytoplasm
22. Inosinic acid + Ammonia + NADP <=> Guanosine monophosphate + NADPH; enzyme: GMP reductase 1; EC 1.7.1.7; in Cytoplasm
23. Inosinic acid + Water + NAD => NADH + Xanthylic acid; enzyme: Inosine-5'-monophosphate dehydrogenase 1; EC 1.1.1.205; in Cytoplasm
24. Water + Xanthylic acid => Xanthosine + Phosphate; enzyme: Cytosolic purine 5'-nucleotidase; EC 3.1.3.5; in Cytoplasm
25. Xanthosine + Phosphate <=> Ribose 1-phosphate + Xanthine; enzyme: Purine nucleoside phosphorylase; EC 2.4.2.1; in Cytoplasm
26. Adenosine triphosphate + Ammonia + Xanthylic acid => Adenosine monophosphate + Guanosine monophosphate + Pyrophosphate; enzyme: GMP synthase [glutamine-hydrolyzing] (Gmps); EC 6.3.5.2; in Cytoplasm
27. Xanthylic acid + Pyrophosphate <=> Phosphoribosyl pyrophosphate + Xanthine; enzyme: Hypoxanthine-guanine phosphoribosyltransferase; EC 2.4.2.8; in Cytoplasm
28. Inosinic acid + Water => Inosine + Phosphate; enzyme: Cytosolic purine 5'-nucleotidase; EC 3.1.3.5; in Cytoplasm
29. Inosinic acid + Pyrophosphate <=> Hypoxanthine + Phosphoribosyl pyrophosphate; enzyme: Hypoxanthine-guanine phosphoribosyltransferase; EC 2.4.2.8; in Cytoplasm
30. Adenosine monophosphate + Pyrophosphate <=> Phosphoribosyl pyrophosphate + Adenine; enzyme: Adenine phosphoribosyltransferase; EC 2.4.2.7; in Cytoplasm
31. Water + Adenosine diphosphate <=> Adenosine monophosphate + Phosphoric acid; in Endoplasmic Reticulum Membrane
32. Adenosine triphosphate + Water => Adenosine diphosphate + Phosphoric acid; enzyme: Peroxisome assembly factor 2 (Pex6); EC 3.6.1.3; in Peroxisome
33. Deoxyadenosine monophosphate + Water <=> Deoxyadenosine + Phosphoric acid; enzyme: Cytosolic purine 5'-nucleotidase; EC 3.1.3.5; in Cytoplasm
34. Deoxyadenosine + Phosphate <=> Deoxyribose 1-phosphate + Adenine; enzyme: Purine nucleoside phosphorylase; EC 2.4.2.1; in Cytoplasm
35. Deoxyadenosine + Water <=> Deoxyinosine + Ammonia; EC 3.5.4.4; in Cytoplasm
36. Deoxyinosine + Phosphate <=> Deoxyribose 1-phosphate + Hypoxanthine; enzyme: Purine nucleoside phosphorylase; EC 2.4.2.1; in Cytoplasm
37. Deoxyadenosine monophosphate + Adenosine triphosphate <=> Adenosine diphosphate + dADP; in Cytoplasm
38. dADP + Thioredoxin, mitochondrial (Txn2) + Water <=> Adenosine diphosphate + Thioredoxin, mitochondrial (Txn2); enzyme: Ribonucleoside-diphosphate reductase 1 (Rrm2b, Rrm1); EC 1.17.4.1; in Cytosol
39. dADP + Phosphate => Deoxyadenosine triphosphate + Water; in Endoplasmic Reticulum
40. Adenosine triphosphate + dADP <=> Deoxyadenosine triphosphate + Adenosine diphosphate; enzyme: Thioredoxin domain-containing protein 3 (Nme8); EC 2.7.4.6; in Cytoplasm
41. Guanosine triphosphate => Guanosine 2',3'-cyclic phosphate + Pyrophosphate; enzyme: Guanylate cyclase; EC 4.6.1.2; in Cytoplasm
42. Water + Guanosine 2',3'-cyclic phosphate => Guanosine monophosphate; enzyme: cAMP and cAMP-inhibited cGMP 3',5'-cyclic phosphodiesterase 10A (Pde6a); in Cytoplasm
43. Glycine + 5-Phosphoribosylamine + Adenosine triphosphate => Adenosine diphosphate + Phosphate + Glycineamideribotide; enzyme: Trifunctional purine biosynthetic protein adenosine-3 (Gart); in Cytoplasm
44. 10-Formyltetrahydrofolate + Glycineamideribotide => 5'-Phosphoribosyl-N-formylglycinamide + Tetrahydrofolic acid; enzyme: Trifunctional purine biosynthetic protein adenosine-3 (Gart); in Cytoplasm
45. Adenosine diphosphate ribose + Water => Adenosine monophosphate + D-Ribose 5-phosphate; enzyme: ADP-sugar pyrophosphatase; in Cytoplasm
46. Adenosine triphosphate + D-Ribose 5-phosphate <=> Adenosine monophosphate + Phosphoribosyl pyrophosphate; enzyme: Ribose-phosphate pyrophosphokinase 3 (Prpsap1); EC 2.7.6.1; in Cytoplasm
47. L-Aspartic acid + 5-amino-1-(5-phospho-D-ribosyl)imidazole-4-carboxylate + Adenosine triphosphate <=> SAICAR + Adenosine diphosphate + Phosphoric acid; enzyme: Multifunctional protein ADE2 (Paics); in Cytoplasm
48. SAICAR <=> Fumaric acid + AICAR; enzyme: Adenylosuccinate lyase (Adsl); EC 4.3.2.2; in Cytoplasm
49. AICAR + Pyrophosphate <=> 5-Aminoimidazole-4-carboxamide + Phosphoribosyl pyrophosphate; enzyme: Adenine phosphoribosyltransferase; EC 2.4.2.7; in Cytoplasm
50. AICAR + 10-Formyltetrahydrofolate <=> Tetrahydrofolic acid + Phosphoribosyl formamidocarboxamide; enzyme: Bifunctional purine biosynthesis protein PURH (Atic); in Cytoplasm
51. 5-amino-1-(5-phospho-D-ribosyl)imidazole-4-carboxylate <=> 5-Aminoimidazole ribonucleotide + Carbon dioxide; enzyme: Multifunctional protein ADE2 (Paics); in Cytoplasm
52. Water + Guanosine triphosphate => Guanosine monophosphate + Pyrophosphate; enzyme: Inosine triphosphate pyrophosphatase; EC 3.6.1.19; in Cytoplasm
53. Water + Adenosine triphosphate + 5'-Phosphoribosyl-N-formylglycinamide + L-Glutamine => L-Glutamic acid + Adenosine diphosphate + Phosphoric acid + Phosphoribosylformylglycineamidine; enzyme: Phosphoribosylformylglycinamidine synthase (Pfas); EC 6.3.5.3; in Cytoplasm
54. Adenosine triphosphate + Phosphoribosylformylglycineamidine => Phosphate + Adenosine diphosphate + 5-Aminoimidazole ribonucleotide; enzyme: Trifunctional purine biosynthetic protein adenosine-3 (Gart); in Cytosol
55. 5-Phosphoribosylamine + L-Glutamic acid + Pyrophosphate <=> Water + Phosphoribosyl pyrophosphate + L-Glutamine; enzyme: Amidophosphoribosyltransferase (Ppat); EC 2.4.2.14; in Cytoplasm
56. dGDP + Thioredoxin, mitochondrial (Txn2) + Water <=> Guanosine diphosphate + Thioredoxin, mitochondrial (Txn2); enzyme: Ribonucleoside-diphosphate reductase 1 (Rrm2b, Rrm1); EC 1.17.4.1; in Cytosol
57. Adenosine triphosphate + dGDP => dGTP + Adenosine diphosphate; enzyme: Thioredoxin domain-containing protein 3 (Nme8); EC 2.7.4.6; in Cytoplasm
58. Adenosine triphosphate + Deoxyguanosine <=> Adenosine diphosphate + 2'-Deoxyguanosine 5'-monophosphate; enzyme: Deoxyguanosine kinase; EC 2.7.1.113; in Mitochondrion
59. 2'-Deoxyguanosine 5'-monophosphate + Adenosine triphosphate <=> Adenosine diphosphate + dGDP; EC 2.7.4.8; in Cytoplasm
60. 2'-Deoxyguanosine 5'-monophosphate + Water <=> Deoxyguanosine + Phosphate; enzyme: Cytosolic purine 5'-nucleotidase; EC 3.1.3.5; in Cytoplasm
61. Deoxyguanosine + Phosphate <=> Deoxyribose 1-phosphate + Guanine; enzyme: Purine nucleoside phosphorylase; EC 2.4.2.1; in Cytoplasm
62. Water + Inosine triphosphate => Inosinic acid + Pyrophosphate; enzyme: Inosine triphosphate pyrophosphatase; EC 3.6.1.19; in Cytoplasm
63. IDP + Adenosine triphosphate <=> Inosine triphosphate + Adenosine diphosphate; enzyme: Thioredoxin domain-containing protein 3 (Nme8); EC 2.7.4.6; in Cytoplasm
64. Water + Inosine triphosphate => IDP + Phosphate; EC 3.6.1.5; in Cytoplasm
65. IDP + Water => Inosinic acid + Phosphate; EC 3.6.1.5; in Cytoplasm

## Linked pathways
Pentose Phosphate Pathway (SMP0000031) via Phosphoribosyl pyrophosphate

## References
PMID 13176819, PMID 16141072, PMID 15489334, PMID 21183079, PMID 10453732, PMID 9457681, PMID 10369669, PMID 10506756, PMID 15122917, PMID 19468303, PMID 8663313

Pathway: Xanthine Dehydrogenase Deficiency (Xanthinuria) (SMP0120497, PW121751)